# Polycyclic aromatic hydrocarbon degradation - Actinoplanes oblitus
KEGG pathway aou00624
Organism: Actinoplanes oblitus (Prokaryotes > Bacteria > Actinomycetota > Actinoplanes)
Projected from a reference pathway through KEGG orthologs, so not all of it need apply to this organism.
Only part of this genome's gene assignments is listed here.
Class: Metabolism > Xenobiotics biodegradation and metabolism

[Reactions]
* 3,4-Dihydroxybenzoate => 3-Carboxy-cis,cis-muconate. 3,4-Dihydroxybenzoate + Oxygen <=> 3-Carboxy-cis,cis-muconate (R01631, EC 1.13.11.3). Catalysed by protocatechuate 3,4-dioxygenase, alpha subunit: pcaG (ACTOB_002356); protocatechuate 3,4-dioxygenase, beta subunit: pcaH (ACTOB_002355).
